Glyoxylate cycle in Roseovarius indicus

Class: Carbohydrate metabolism. Proteins placed by automatic annotation (unreviewed entries).

Sub-pathway: (S)-malate from isocitrate
Step 2 of 2: malate synthase (EC 2.3.3.9). Genes: glcB (XM52_09595, A0A0T5PBK2)
  glyoxylate + acetyl-CoA + H2O = (S)-malate + CoA + H(+) [RHEA:18181]
